# Ubiquinone and other terpenoid-quinone biosynthesis - Neisseria cinerea
KEGG pathway ncz00130
Organism: Neisseria cinerea (Prokaryotes > Bacteria > Betaproteobacteria > Neisseria)
Projected from a reference pathway through KEGG orthologs, so not all of it need apply to this organism.
Class: Metabolism > Metabolism of cofactors and vitamins

Ubiquinone biosynthesis, prokaryotes, chorismate (+ polyprenyl-PP) => ubiquinol (module M00117, partly present):
(1) Chorismate <=> 4-Hydroxybenzoate. 4-Hydroxybenzoate + Pyruvate <=> Chorismate (R01302, EC 4.1.3.40). Catalysed by chorismate lyase: NCTC10294_00373.
(2) 4-Hydroxybenzoate + all-trans-Polyprenyl diphosphate => 4-Hydroxy-3-polyprenylbenzoate. all-trans-Polyprenyl diphosphate + 4-Hydroxybenzoate <=> 4-Hydroxy-3-polyprenylbenzoate + Diphosphate (R05000, EC 2.5.1.39). Catalysed by 4-hydroxybenzoate polyprenyltransferase: ubiA (NCTC10294_00374).
(3) 4-Hydroxy-3-polyprenylbenzoate => 2-Polyprenylphenol. 2-Polyprenylphenol + CO2 <=> 4-Hydroxy-3-polyprenylbenzoate (R04985, EC 4.1.1.98). Catalysed by 4-hydroxy-3-polyprenylbenzoate decarboxylase: ubiD (NCTC10294_01156).
(4) 2-Polyprenylphenol => 2-Polyprenyl-6-hydroxyphenol. Reaction R08768. No gene is listed for this step.
(5) 2-Polyprenyl-6-hydroxyphenol => 2-Polyprenyl-6-methoxyphenol. 2-Polyprenyl-6-hydroxyphenol + S-Adenosyl-L-methionine <=> 2-Polyprenyl-6-methoxyphenol + S-Adenosyl-L-homocysteine (R08769, EC 2.1.1.222). Catalysed by 2-polyprenyl-6-hydroxyphenyl methylase / 3-demethylubiquinone-9 3-methyltransferase: ubiG (NCTC10294_01351).
(6) 2-Polyprenyl-6-methoxyphenol => 2-Methoxy-6-all-trans-polyprenyl-1,4-benzoquinol. Reaction R12658. No gene is listed for this step.
(7) 2-Methoxy-6-all-trans-polyprenyl-1,4-benzoquinol => 5-Methoxy-2-methyl-3-(all-trans-polyprenyl)benzene-1,4-diol. S-Adenosyl-L-methionine + 2-Methoxy-6-all-trans-polyprenyl-1,4-benzoquinol <=> S-Adenosyl-L-homocysteine + 5-Methoxy-2-methyl-3-(all-trans-polyprenyl)benzene-1,4-diol (R09737, EC 2.1.1.201). Catalysed by demethylmenaquinone methyltransferase / 2-methoxy-6-polyprenyl-1,4-benzoquinol methylase: ubiE (NCTC10294_00385).
(8) 5-Methoxy-2-methyl-3-(all-trans-polyprenyl)benzene-1,4-diol => 3-Demethylubiquinol. Reaction R12067. No gene is listed for this step.
(9) 3-Demethylubiquinol => Ubiquinol. S-Adenosyl-L-methionine + 3-Demethylubiquinol <=> S-Adenosyl-L-homocysteine + Ubiquinol (R12657, EC 2.1.1.64). Catalysed by 2-polyprenyl-6-hydroxyphenyl methylase / 3-demethylubiquinone-9 3-methyltransferase: ubiG.

Further reactions:
Demethylmenaquinol => Menaquinol. Demethylmenaquinol + S-Adenosyl-L-methionine <=> Menaquinol + S-Adenosyl-L-homocysteine (R09736, EC 2.1.1.163). Catalysed by demethylmenaquinone methyltransferase / 2-methoxy-6-polyprenyl-1,4-benzoquinol methylase: ubiE.
Phylloquinone => Phylloquinol. Phylloquinone + NADH + H+ <=> Phylloquinol + NAD+ (R03816, EC 1.6.5.2). Catalysed by NAD(P)H dehydrogenase (quinone): wrbA (NCTC10294_00173).
Menaquinone => Menaquinol. Menaquinone + H+ + NADH <=> Menaquinol + NAD+ (R02964, EC 1.6.5.2). Catalysed by NAD(P)H dehydrogenase (quinone): wrbA.
2-Polyprenyl-6-methoxy-1,4-benzoquinone + S-Adenosyl-L-methionine <=> 2-Polyprenyl-3-methyl-6-methoxy-1,4-benzoquinone + S-Adenosyl-L-homocysteine (R08774). Catalysed by demethylmenaquinone methyltransferase / 2-methoxy-6-polyprenyl-1,4-benzoquinol methylase: ubiE.
